Reactions with no subsystem in Dickeya zeae (strain Ech1591) (part 3 of 6)
Subsystem of Path2Models BMID000000140652, a genome-scale metabolic model of Dickeya zeae (strain Ech1591). It holds 879 reactions and 651 genes.

reaction | equation | compartment | EC | gene rule | PMID
MNXR36914_i | DNA + 2,6-diamino-5-formamido-4-hydroxypyrimidine <=> a DNA containing ring-opened 7-methylguanine + H2O | intracellular | 3.2.2.23 | MetaCyc_GJ85_4052_MONOMER | -
MNXR24304_i | diphosphate(3-) + AMP + MONOMER0-4166 + phosphate <=> carbamoyl phosphate(2-) + EG10487-MONOMER + ATP | intracellular | 2.1.3.- | MetaCyc_GJ85_1467_MONOMER | -
MNXR23556_i | carbamoyl phosphate(2-) + L-canaline <=> O-ureidohomoserine + phosphate | intracellular | 2.1.3.- | MetaCyc_GJ85_3814_MONOMER | -
MNXR20784_i | H(+) + canavaninosuccinate + diphosphate(3-) + AMP <=> O-ureidohomoserine + ATP + L-aspartate(1-) | intracellular | 6.3.4.5 | MetaCyc_GJ85_68_MONOMER | -
MNXR55084_i | H(+) + succinate(2-) + Iminoaspartate <=> L-aspartate(1-) + fumarate(2-) | intracellular | 1.4.3.-, 1.4.3.16 | MetaCyc_GJ85_1103_MONOMER | -
MNXR22505_i | L-canavanine + fumarate(2-) <=> canavaninosuccinate | intracellular | 4.3.2.1 | MetaCyc_GJ85_4012_MONOMER | -
MNXR52112_i | succinate(2-) + a menaquinone <=> a menaquinol + fumarate(2-) | intracellular | 1.3.5.4 | MetaCyc_GJ85_395_MONOMER or MetaCyc_GJ85_396_MONOMER or MetaCyc_GJ85_398_MONOMER or MetaCyc_GJ85_3323_MONOMER | -
MNXR62553_i | H2O + dinitrogen oxide + a menaquinone <=> 2 nitric oxide + a menaquinol | intracellular | 1.7.5.2 | MetaCyc_GJ85_3332_MONOMER | -
MNXR63934_i | protoporphyrinogen(2-) + 3 a menaquinone <=> 3 a menaquinol + Protoporphyrin | intracellular | 1.3.5.3 | MetaCyc_GJ85_3992_MONOMER | -
MNXR63917_i | 5 H(+) + NADH(2-) + a menaquinone <=> 4 H(+) + a menaquinol + NAD(+) | intracellular | 1.6.5.- | MetaCyc_GJ85_1441_MONOMER | -
MNXR63898_i | 2 H(+) + H2 + a menaquinone <=> 2 H(+) + a menaquinol | intracellular | 1.12.99.6 | MetaCyc_GJ85_1456_MONOMER or MetaCyc_GJ85_1457_MONOMER or MetaCyc_GJ85_1458_MONOMER or MetaCyc_GJ85_2769_MONOMER or MetaCyc_GJ85_1455_MONOMER | -
MNXR52452_i | a menaquinol + oxaloacetate <=> a menaquinone + (S)-malate | intracellular | 1.1.5.4 | MetaCyc_GJ85_1382_MONOMER | -
MNXR52426_i | 2 H(+) + nitrite + H2O + a menaquinone <=> 2 H(+) + nitrate + a menaquinol | intracellular | 1.7.5.1 | MetaCyc_GJ85_1906_MONOMER or MetaCyc_GJ85_1907_MONOMER | -
MNXR52040_i | 2 H(+) + formate + a menaquinone <=> H(+) + CO(2) + a menaquinol | intracellular | 1.1.5.6 | MetaCyc_GJ85_1474_MONOMER or MetaCyc_GJ85_2718_MONOMER | -
MNXR64020_i | a cis-delta11-3-oxo-C30:1-[acp] + CO(2) + holo-[acyl-carrier protein] <=> a cis-delta9-C28:1-[acp] + a malonyl-[acp] | intracellular | 2.3.1.41 | MetaCyc_GJ85_1672_MONOMER | -
MNXR64045_i | a cis-delta5-C24:1-[acp] + a malonyl-[acp] <=> a cis-delta7-3-oxo-C26:1-[acp] + CO(2) + holo-[acyl-carrier protein] | intracellular | 2.3.1.41 | MetaCyc_GJ85_1672_MONOMER | -
MNXR64052_i | H(+) + a cis-delta7-3-oxo-C26:1-[acp] + NADPH <=> a cis-delta7-3-hydroxyC26:1-[acp] + NADP(+) | intracellular | 1.1.1.100 | MetaCyc_GJ85_1674_MONOMER | -
NADPH:acceptor oxidoreductase | H(+) + NADPH + an oxidized electron acceptor <=> AH2 + NADP(+) | intracellular | 1.6.99.1, 1.6.99.6 | MetaCyc_GJ85_742_MONOMER or MetaCyc_GJ85_982_MONOMER or MetaCyc_GJ85_2799_MONOMER or MetaCyc_GJ85_3852_MONOMER | -
hydrogen:(acceptor) oxidoreductase | AH2 <=> an oxidized electron acceptor + H2 | intracellular | 1.12.1.2, 1.12.2.1, 1.12.99.6 | MetaCyc_GJ85_1456_MONOMER or MetaCyc_GJ85_1457_MONOMER or MetaCyc_GJ85_1458_MONOMER or MetaCyc_GJ85_2769_MONOMER or MetaCyc_GJ85_1455_MONOMER | -
MNXR62055_i | H2O + 3-demethylubiquinol-8 + an oxidized electron acceptor <=> 5-methoxy-2-methyl-3-octaprenylhydroquinone + AH2 + dioxygen | intracellular | 1.14.-.- | MetaCyc_GJ85_3014_MONOMER | -
MNXR36762_i | H(+) + 5-methoxy-2-methyl-3-octaprenylhydroquinone + S-adenosyl-L-homocysteine <=> S-adenosyl-L-methionine + 6-methoxy-2-octaprenylhydroquinone | intracellular | 2.1.1.201 | MetaCyc_GJ85_4010_MONOMER | -
MNXR36761_i | H2O + NADP(+) + 6-methoxy-2-octaprenylhydroquinone <=> H(+) + 2-methoxy-6-(all-trans-octaprenyl)phenol + dioxygen + NADPH | intracellular | 1.14.13.- | MetaCyc_GJ85_3676_MONOMER | -
MNXR22261_i | H(+) + 2-iminoacetate + hydrogen peroxide <=> glycine + dioxygen | intracellular | 1.4.3.19 | - | -
MNXR61836_i | H(+) + glycine + succinyl-CoA <=> CoA + CO(2) + 5-aminolevulinate | intracellular | 2.3.1.37 | MetaCyc_GJ85_4040_MONOMER | -
MNXR64034_i | a cis-delta11-C30:1-[acp] + a malonyl-[acp] <=> a cis-delta13-3-oxo-C32:1-[acp] + CO(2) + holo-[acyl-carrier protein] | intracellular | 2.3.1.41 | MetaCyc_GJ85_1672_MONOMER | -
MNXR64039_i | H(+) + a cis-delta13-3-oxo-C32:1-[acp] + NADPH <=> a cis-delta13-3-hydroxyC32:1-[acp] + NADP(+) | intracellular | 1.1.1.100 | MetaCyc_GJ85_1674_MONOMER | -
Octadecanal alkane-lyase | H2O + heptadecane + formate + 2 NADP(+) <=> H(+) + octadecanal + dioxygen + 2 NADPH | intracellular | 4.1.99.5 | - | -
MNXR62898_i | H2O + octadecanal <=> H(+) + heptadecane + formate | intracellular | 4.1.99.- | - | -
MNXR63351_i | 2 H(+) + H2O + dioxygen + 4-Imidazolone-5-propanoate <=> NH4(+) + formate + 4-oxoglutaramate | intracellular | - | - | -
MNXR22864_i | H2O + formyl-isoglutamine <=> formate + L-isoglutamine | intracellular | - | - | -
MNXR37985_i | H2O + 4-deoxy-4-formamido-α-L-arabinopyranosyl ditrans,octacis-undecaprenyl phosphate <=> 4-amino-4-deoxy-alpha-L-arabinopyranosyl ditrans,octacis-undecaprenyl phosphate + formate | intracellular | - | - | -
GTP 7,8-8,9-dihydrolase | H2O + GTP <=> H(+) + formate + 7,8-dihydroneopterin 3'-triphosphate(4-) | intracellular | 3.5.4.16 | MetaCyc_GJ85_2460_MONOMER | -
glycinamide ribonucleotide transformylase | H(+) + N(2)-formyl-N(1)-(5-phospho-D-ribosyl)glycinamide(2-) + ADP + phosphate <=> ATP + formate + N(1)-(5-phospho-D-ribosyl)glycinamide(1-) | intracellular | 2.1.2.- | MetaCyc_GJ85_3060_MONOMER | -
Formyl-L-methionyl peptide amidohydrolase | H2O + formyl-L-methionyl peptide <=> H(+) + formate + methionyl peptide | intracellular | 3.5.1.88 | MetaCyc_GJ85_367_MONOMER | -
MNXR22038_i | H(+) + a reduced hydrogenase 3 + CO(2) <=> an oxidized hydrogenase 3 + formate | intracellular | - | MetaCyc_GJ85_1472_MONOMER or MetaCyc_GJ85_1473_MONOMER or MetaCyc_GJ85_2719_MONOMER or MetaCyc_GJ85_2720_MONOMER or MetaCyc_GJ85_2779_MONOMER | -
MNXR62576_i | 2 H(+) + a reduced hydrogenase 3 <=> an oxidized hydrogenase 3 + H2 | intracellular | - | MetaCyc_GJ85_1456_MONOMER or MetaCyc_GJ85_1457_MONOMER or MetaCyc_GJ85_1458_MONOMER or MetaCyc_GJ85_2769_MONOMER | -
Reduced ferredoxin:dinitrogen oxidoreductase (ATP-hydrolysing) | H2 <=> 2 H(+) + 2 e(-) | intracellular | 1.18.6.1 | MetaCyc_GJ85_2766_MONOMER or MetaCyc_GJ85_2768_MONOMER or MetaCyc_GJ85_2770_MONOMER or MetaCyc_GJ85_2772_MONOMER | -
MNXR64198_i | thioredoxin <=> thioredoxin disulfide + 2 e(-) | intracellular | - | - | -
MNXR63596_i | thioredoxin + a protein-L-methionine-(S)-S-oxide <=> thioredoxin disulfide + H2O + L-methionine zwitterion | intracellular | 1.8.4.11 | MetaCyc_GJ85_806_MONOMER | -
MNXR61744_i | H2O + a protein with N-terminal methionine <=> L-methionine zwitterion + a peptide | intracellular | 3.4.11.18 | MetaCyc_GJ85_3234_MONOMER | -
MNXR61474_i | thioredoxin + a protein-L-methionine-(R)-S-oxide <=> thioredoxin disulfide + H2O + L-methionine zwitterion | intracellular | 1.8.4.12 | MetaCyc_GJ85_2268_MONOMER | -
O-acetyl-L-homoserine:methanethiol 3-amino-3-carboxypropyltransferase | H(+) + acetate + L-methionine zwitterion <=> methanethiol + O-acetyl-L-homoserine zwitterion | intracellular | 2.5.1.49, 4.2.99.10 | MetaCyc_GJ85_3183_MONOMER or MetaCyc_GJ85_1096_MONOMER | -
RXN-14007 | 1-methylthio-xylulose 5-phosphate: C6H11O7PS + 2 H(+) <=> 1-deoxy-D-xylulose 5-phosphate(2-) + methanethiol | intracellular | - | - | -
2'-Deoxyribonucleoside diphosphate:oxidized-thioredoxin 2'-oxidoreductase | thioredoxin + ribonucleoside diphosphate <=> thioredoxin disulfide + H2O + 2'-deoxyribonucleoside diphosphate | intracellular | 1.17.4.1 | MetaCyc_GJ85_3089_MONOMER or MetaCyc_GJ85_1047_MONOMER or MetaCyc_GJ85_1048_MONOMER or MetaCyc_GJ85_3088_MONOMER | -
MNXR61742_i | protein polypeptide chain <=> a peptide | intracellular | 3.4.11.15, 3.4.11.20, 3.4.11.21, 3.4.11.3, 3.4.11.6, 3.4.18.1, 3.4.21.-, 3.4.21.1, 3.4.21.10, 3.4.21.100, 3.4.21.102, 3.4.21.103, 3.4.21.106, 3.4.21.107, 3.4.21.108, 3.4.21.109, 3.4.21.112, 3.4.21.117, 3.4.21.118, 3.4.21.12, 3.4.21.19, 3.4.21.2, 3.4.21.20, 3.4.21.25, 3.4.21.26, 3.4.21.3, 3.4.21.34, 3.4.21.35, 3.4.21.36, 3.4.21.37, 3.4.21.39, 3.4.21.4, 3.4.21.48, 3.4.21.49, 3.4.21.50, 3.4.21.53, 3.4.21.57, 3.4.21.59, 3.4.21.61, 3.4.21.62, 3.4.21.63, 3.4.21.64, 3.4.21.65, 3.4.21.66, 3.4.21.67, 3.4.21.70, 3.4.21.71, 3.4.21.76, 3.4.21.78, 3.4.21.79, 3.4.21.80, 3.4.21.81, 3.4.21.82, 3.4.21.90, 3.4.21.91, 3.4.21.92, 3.4.21.93, 3.4.21.94, 3.4.21.96, 3.4.21.97, 3.4.21.99, 3.4.22.1, 3.4.22.10, 3.4.22.15, 3.4.22.16, 3.4.22.2, 3.4.22.25, 3.4.22.27, 3.4.22.3, 3.4.22.30, 3.4.22.31, 3.4.22.32, 3.4.22.33, 3.4.22.34, 3.4.22.35, 3.4.22.37, 3.4.22.38, 3.4.22.39, 3.4.22.41, 3.4.22.42, 3.4.22.43, 3.4.22.44, 3.4.22.46, 3.4.22.47, 3.4.22.48, 3.4.22.50, 3.4.22.51, 3.4.22.52, 3.4.22.6, 3.4.22.67, 3.4.22.7, 3.4.22.8, 3.4.23.1, 3.4.23.12, 3.4.23.16, 3.4.23.18, 3.4.23.19, 3.4.23.2, 3.4.23.20, 3.4.23.21, 3.4.23.22, 3.4.23.23, 3.4.23.24, 3.4.23.25, 3.4.23.26, 3.4.23.28, 3.4.23.29, 3.4.23.3, 3.4.23.30, 3.4.23.31, 3.4.23.32, 3.4.23.34, 3.4.23.40, 3.4.23.41, 3.4.23.42, 3.4.23.44, 3.4.23.47, 3.4.23.49, 3.4.23.5, 3.4.24.1, 3.4.24.11, 3.4.24.12, 3.4.24.15, 3.4.24.17, 3.4.24.18, 3.4.24.20, 3.4.24.21, 3.4.24.22, 3.4.24.23, 3.4.24.24, 3.4.24.25, 3.4.24.26, 3.4.24.27, 3.4.24.28, 3.4.24.29, 3.4.24.30, 3.4.24.31, 3.4.24.33, 3.4.24.34, 3.4.24.35, 3.4.24.36, 3.4.24.37, 3.4.24.38, 3.4.24.39, 3.4.24.40, 3.4.24.41, 3.4.24.42, 3.4.24.43, 3.4.24.44, 3.4.24.45, 3.4.24.46, 3.4.24.47, 3.4.24.48, 3.4.24.49, 3.4.24.50, 3.4.24.51, 3.4.24.52, 3.4.24.53, 3.4.24.54, 3.4.24.6, 3.4.24.60, 3.4.24.61, 3.4.24.62, 3.4.24.63, 3.4.24.65, 3.4.24.66, 3.4.24.67, 3.4.24.69, 3.4.24.72, 3.4.24.73, 3.4.24.74, 3.4.24.78, 3.4.24.81, 3.4.24.83, 3.4.24.85, 3.4.25.1, 5.3.4.1 | MetaCyc_GJ85_1078_MONOMER or MetaCyc_GJ85_3883_MONOMER or MetaCyc_GJ85_3884_MONOMER or MetaCyc_GJ85_1251_MONOMER or MetaCyc_GJ85_2219_MONOMER or MetaCyc_GJ85_3912_MONOMER or MetaCyc_GJ85_2163_MONOMER or MetaCyc_GJ85_2164_MONOMER or MetaCyc_GJ85_2165_MONOMER or MetaCyc_GJ85_3136_MONOMER or MetaCyc_GJ85_3134_MONOMER or MetaCyc_GJ85_1898_MONOMER | -
MNXR61958_i | 5-L-glutamyl amino acid + a peptide <=> a (5-L-glutamyl)-L-peptide + an L-amino acid | intracellular | 2.3.2.2 | MetaCyc_GJ85_900_MONOMER or MetaCyc_GJ85_1501_MONOMER | -
MNXR61746_i | H2O + tripeptide <=> an L-amino acid + dipeptide | intracellular | 3.4.11.4 | MetaCyc_GJ85_1989_MONOMER or MetaCyc_GJ85_2562_MONOMER | -
MNXR36926_i | L-proline + an L-amino acid <=> a dipeptide with proline at carboxy terminal + H2O | intracellular | 3.4.13.9 | MetaCyc_GJ85_3995_MONOMER | -
MNXR61739_i | H2O + a peptide <=> an L-amino acid + a peptide | intracellular | 3.4.11.1, 3.4.11.14, 3.4.11.16, 3.4.11.9, 3.4.16.5, 3.4.17.1, 3.4.17.18, 3.4.17.19 | MetaCyc_GJ85_3802_MONOMER or MetaCyc_GJ85_3675_MONOMER | -
MNXR61741_i | H2O + protein polypeptide chain <=> an L-amino acid + a peptide | intracellular | 3.4.11.-, 3.4.11.13, 3.4.11.22, 3.4.11.23 | MetaCyc_GJ85_1153_MONOMER | -
MNXR61750_i | dipeptide <=> 2 an L-amino acid | intracellular | 3.4.13.19 | MetaCyc_GJ85_4089_MONOMER | -
N-carbamoyl-L-amino acid amidohydrolase | CO(2) + NH4(+) + an L-amino acid <=> N-carbamoyl-L-amino acid + H2O | intracellular | 3.5.1.87 | MetaCyc_GJ85_907_MONOMER | -
MNXR61801_i | a cleaved type IV prepillin + a peptide <=> a type IV prepillin | intracellular | 3.4.23.43 | MetaCyc_GJ85_1353_MONOMER | -
MNXR61809_i | H2O + a O-sialoglycoprotein <=> a peptide | intracellular | 3.4.24.57 | MetaCyc_GJ85_3564_MONOMER | -
MNXR61783_i | oligopeptide <=> a peptide | intracellular | 3.4.21.83, 3.4.24.16, 3.4.24.70 | MetaCyc_GJ85_2219_MONOMER or MetaCyc_GJ85_3912_MONOMER or MetaCyc_GJ85_2295_MONOMER or MetaCyc_GJ85_7_MONOMER | -
MNXR61807_i | H2O + protein polypeptide chain <=> a peptide | intracellular | 3.4.24.-, 3.4.24.55, 3.4.24.76, 3.4.24.77 | MetaCyc_GJ85_2219_MONOMER or MetaCyc_GJ85_3912_MONOMER or MetaCyc_GJ85_3260_MONOMER | -
MNXR61806_i | H2O + peptidoglycan <=> N-acetylmuramate + a peptide | intracellular | 3.4.24.32, 3.5.1.28 | MetaCyc_GJ85_3402_MONOMER or MetaCyc_GJ85_2429_MONOMER or MetaCyc_GJ85_3258_MONOMER | -
MNXR61786_i | H2O + a peptide with a leader sequence <=> a leader sequence + a peptide | intracellular | 3.4.21.89 | MetaCyc_GJ85_1109_MONOMER | -
hydrogen:ferredoxin oxidoreductase | 2 H(+) + reduced ferredoxin <=> oxidized ferredoxin + H2 | intracellular | 1.12.7.2, 1.12.99.- | MetaCyc_GJ85_1456_MONOMER or MetaCyc_GJ85_1457_MONOMER or MetaCyc_GJ85_1458_MONOMER or MetaCyc_GJ85_2769_MONOMER | -
Ferredoxin:NADP+ oxidoreductase | H(+) + 2 reduced ferredoxin + NADP(+) <=> 2 oxidized ferredoxin + NADPH | intracellular | 1.18.1.2 | MetaCyc_GJ85_106_MONOMER | -
hydrogen:NAD+, ferredoxin oxidoreductase | 5 H(+) + NADH(2-) + 2 reduced ferredoxin <=> 2 oxidized ferredoxin + NAD(+) + 2 H2 | intracellular | 1.12.1.4 | MetaCyc_GJ85_1456_MONOMER or MetaCyc_GJ85_1457_MONOMER or MetaCyc_GJ85_1458_MONOMER or MetaCyc_GJ85_2769_MONOMER | -
MNXR57132_i | H(+) + CO(2) + reduced ferredoxin <=> oxidized ferredoxin + H2O + carbon monoxide | intracellular | 1.2.7.4 | - | -
MNXR61853_i | CoA + a [methyl-Co(III) corrinoid Fe-S protein] + carbon monoxide <=> acetyl-CoA(4-) + a [Co(I) corrinoid Fe-S protein] | intracellular | 2.3.1.169 | MetaCyc_GJ85_3447_MONOMER | -
MNXR20546_i | 5-methyltetrahydrofolate(2-) + a [Co(I) corrinoid Fe-S protein] <=> (6S)-5,6,7,8-tetrahydrofolate + a [methyl-Co(III) corrinoid Fe-S protein] | intracellular | 2.1.1.258 | - | -
R09093 | (6R)-5,10-methylenetetrahydrofolate + H2O <=> formaldehyde + (6S)-5,6,7,8-tetrahydrofolate | intracellular | - | - | -
methanol:hydrogen-peroxide oxidoreductase | 2 H2O + formaldehyde <=> methanol + hydrogen peroxide | intracellular | 1.11.1.21, 1.11.1.6, 1.11.1.7 | DD1591_RS04860 [Dd1591_0973] or katG [Dd1591_2763] | -
MNXR22497_i | methanol + a homogalacturonan <=> methylesterified 1,4-α-D-galacturonosyl + H2O | intracellular | 3.1.1.11 | MetaCyc_GJ85_1129_MONOMER or MetaCyc_GJ85_2525_MONOMER | -
MNXR37225_i | H2O + a pectin <=> methanol + a pectate | intracellular | 3.1.1.11 | MetaCyc_GJ85_1129_MONOMER or MetaCyc_GJ85_2525_MONOMER | -
MNXR20019_i | a pectate <=> a pectate + a pectate oligosaccharide with 4-(4-deoxy-α-D-galact-4-enuronosyl)-D-galacturonate end | intracellular | 4.2.2.2 | MetaCyc_GJ85_280_MONOMER or MetaCyc_GJ85_1316_MONOMER or MetaCyc_GJ85_1479_MONOMER or MetaCyc_GJ85_2360_MONOMER or MetaCyc_GJ85_2073_MONOMER | -
MNXR15029_i | a pectate <=> a pectate + 4-(4-deoxy-alpha-D-gluc-4-enuronosyl)-D-galacturonate | intracellular | 4.2.2.9 | MetaCyc_GJ85_4297_MONOMER or MetaCyc_GJ85_2023_MONOMER | -
MNXR62209_i | H2O + methyl (-)-jasmonate <=> H(+) + methanol + jasmonate | intracellular | 3.1.1.1 | MetaCyc_GJ85_247_MONOMER | -
MNXR24752_i | H(+) + methanol + salicylate <=> methyl salicylate + H2O | intracellular | 3.1.1.1 | MetaCyc_GJ85_247_MONOMER | -
MNXR21002_i | H(+) + methanol + indole-3-acetate <=> methyl indole-3-acetate + H2O | intracellular | 3.1.1.1 | MetaCyc_GJ85_247_MONOMER | -
MNXR62026_i | (6S)-5,6,7,8-tetrahydrofolate + N-formylmethionyl-tRNA(fMet) <=> 10-formyltetrahydrofolate(2-) + L-methionyl-tRNA(fMet) | intracellular | 2.1.2.9 | MetaCyc_GJ85_366_MONOMER | -
MNXR20390_i | a [glycine-cleavage complex H protein] N6-aminomethyldihydrolipoyl-L-lysine + (6S)-5,6,7,8-tetrahydrofolate <=> a [glycine-cleavage complex H protein] N6-dihydrolipoyl-L-lysine + NH4(+) + (6R)-5,10-methylenetetrahydrofolate | intracellular | 2.1.2.10 | MetaCyc_GJ85_3510_MONOMER | -
MNXR23378_i | H(+) + NADH(2-) + a [glycine-cleavage complex H protein] N6-lipoyl-L-lysine <=> a [glycine-cleavage complex H protein] N6-dihydrolipoyl-L-lysine + NAD(+) | intracellular | 1.8.1.4 | MetaCyc_GJ85_655_MONOMER or MetaCyc_GJ85_3510_MONOMER | -
R04049 | H(+) + NADH(2-) + 3-dehydro-2-deoxy-D-gluconate <=> 2-deoxy-D-gluconate + NAD(+) | intracellular | 1.1.1.125 | MetaCyc_GJ85_2024_MONOMER | -
MNXR3068_i | D-threo-isocitrate(3-) + NAD(+) <=> NADH(2-) + CO(2) + 2-oxoglutarate | intracellular | 1.1.1.286, 1.1.1.41 | MetaCyc_GJ85_1998_MONOMER | -
MNXR9564_i | H(+) + N(omega)-hydroxyarginine + CO(2) + succinate(2-) <=> 2-oxoglutarate + dioxygen + L-argininium(1+) | intracellular | 1.14.11.34 | - | -
putrescine aminotransferase | putrescine + 2-oxoglutarate <=> 1-pyrroline + H2O + L-glutamate | intracellular | 2.6.1.82 | MetaCyc_GJ85_2757_MONOMER | -
R07408 | 1-pyrroline + H2O <=> 4-ammoniobutanal | intracellular | 1.4.3.10, 1.5.99.6, 2.6.1.82 | - | -
dTDP-4-amino-4,6-dideoxy-D-galactose:2-oxoglutarate aminotransferase | dTDP-4-amino-4,6-dideoxy-D-galactose + 2-oxoglutarate <=> dTDP-4-dehydro-6-deoxy-alpha-D-glucose + L-glutamate | intracellular | 2.6.1.-, 2.6.1.59 | MetaCyc_GJ85_170_MONOMER | -
MNXR63614_i | 2 H2O + 2 ATP + 2 L-glutamine zwitterion + cobyrinate <=> 3 H(+) + 2 ADP + 2 L-glutamate + 2 phosphate + cob(II)yrinic acid a,c diamide(4-) | intracellular | 6.3.5.11 | MetaCyc_GJ85_2781_MONOMER or MetaCyc_GJ85_3795_MONOMER | -
MNXR61606_i | 2-oxoglutarate + aromatic amino acid <=> L-glutamate + an aromatic oxo-acid | intracellular | 2.6.1.57 | MetaCyc_GJ85_721_MONOMER | -
MNXR63001_i | L-glutamate + N-acetylglutaminylglutamine amide <=> L-glutamine zwitterion + N-acetylglutaminylglutamine | intracellular | - | MetaCyc_GJ85_1469_MONOMER | -
MNXR36807_i | 1-ammonio-1-deoxy-scyllo-inositol + 2-oxoglutaramate <=> L-glutamine zwitterion + 2D-2,3,5/4,6-pentahydroxycyclohexanone | intracellular | 2.6.1.50 | MetaCyc_GJ85_170_MONOMER | -
MNXR56795_i | H(+) + 3D-3,5/4-trihydroxycyclohexane-1,2-dione + H2O <=> 2D-2,3,5/4,6-pentahydroxycyclohexanone | intracellular | 4.2.1.44 | MetaCyc_GJ85_3405_MONOMER | -
MNXR61625_i | CoA + 2-oxoglutarate + NAD(+) <=> NADH(2-) + CO(2) + succinyl-CoA | intracellular | - | MetaCyc_GJ85_2974_MONOMER | -
MNXR64187_i | ADP + phosphate + succinyl-CoA <=> CoA + succinate(2-) + ATP | intracellular | 6.2.1.5 | MetaCyc_GJ85_2972_MONOMER or MetaCyc_GJ85_2973_MONOMER | -
R02508 | H(+) + succinate(2-) + cystathionine <=> L-cysteine zwitterion + O-succinyl-L-homoserinate(1-) | intracellular | 2.5.1.48 | metB [Dd1591_0120] | -
MNXR21031_i | (5-hydroxyindol-3-yl)acetaldehyde + L-cysteine zwitterion <=> 5-hydroxyindole thiazolidine carboxylate + H2O | intracellular | - | - | -
MNXR49832_i | L-cysteine zwitterion + a [ThiI sulfur-carrier protein]-L-cysteine <=> a [ThiI sulfur-carrier protein]-S-sulfanylcysteine + L-alanine zwitterion | intracellular | 2.8.1.7 | MetaCyc_GJ85_1747_MONOMER or MetaCyc_GJ85_1146_MONOMER | -
MNXR24016_i | a ThiI sulfur-carrier protein + AMP + a thiocarboxy-adenylated-[ThiS-Protein] <=> a [ThiI sulfur-carrier protein]-S-sulfanylcysteine + a carboxy-adenylated-[ThiS sulfur-carrier protein] | intracellular | - | - | -
MNXR62633_i | H(+) + L-cysteine zwitterion + a sulfur acceptor <=> L-alanine zwitterion + S-sulfanyl-[acceptor] | intracellular | 2.8.1.7 | MetaCyc_GJ85_1747_MONOMER or MetaCyc_GJ85_1146_MONOMER | -
MNXR61980_i | CoA + O-succinyl-L-homoserinate(1-) <=> L-homoserine zwitterion + succinyl-CoA | intracellular | 2.3.1.46 | MetaCyc_GJ85_380_MONOMER | -
MNXR63213_i | CoA + 3-oxoadipyl-CoA(5-) <=> acetyl-CoA(4-) + succinyl-CoA | intracellular | 2.3.1.174 | MetaCyc_GJ85_3997_MONOMER | -
MNXR64155_i | acetoacetate + succinyl-CoA <=> succinate(2-) + acetoacetyl-CoA | intracellular | 2.8.3.5 | - | -
MNXR61623_i | acetoacetate + butanoyl-CoA <=> butyrate + acetoacetyl-CoA | intracellular | 2.8.3.9 | - | -
MNXR61851_i | CoA + acetoacetyl-CoA <=> 2 acetyl-CoA(4-) | intracellular | 2.3.1.9 | MetaCyc_GJ85_3997_MONOMER | -
MNXR22346_i | H2O + 3-[(3aS,4S,5R,7aS)-5-hydroxy-7a-methyl-1-oxo-octahydro-1H-inden-4-yl]-3-oxopropanoyl-CoA <=> H(+) + 3-[(3aS,4S,5R,7aS)-5-hydroxy-7a-methyl-1-oxo-octahydro-1H-indene-4-carboxylate + acetyl-CoA(4-) | intracellular | 3.1.2.- | - | -
TDPFUCACTRANS-RXN.c | H(+) + CoA + dTDP-4-acetamido-4,6-dideoxy-D-galactose <=> dTDP-4-amino-4,6-dideoxy-D-galactose + acetyl-CoA(4-) | intracellular | 2.3.1.-, 2.3.1.210 | MetaCyc_GJ85_169_MONOMER | -
acetyl-CoA:phosphinothricin N-acetyltransferase | H(+) + CoA + N-acetylphosphinatothricinate(2-) <=> acetyl-CoA(4-) + phosphinothricin(1-) | intracellular | 2.3.1.183 | MetaCyc_GJ85_3190_MONOMER | -
MNXR63875_i | a biotinylated [BCCP dimer] + malonyl-CoA <=> a carboxylated-biotinylated [BCCP dimer] + acetyl-CoA(4-) | intracellular | 6.4.1.2 | MetaCyc_GJ85_1415_MONOMER | -
MNXR61995_i | CoA + 3-oxo-fatty acyl-CoA(4-) <=> acetyl-CoA(4-) + a 2,3,4-saturated fatty acyl CoA | intracellular | 2.3.1.16 | MetaCyc_GJ85_3997_MONOMER or MetaCyc_GJ85_1385_MONOMER | -
MNXR64197_i | H2O + a 2,3,4-saturated fatty acyl CoA <=> H(+) + CoA + a 2,3,4-saturated fatty acid | intracellular | 3.1.2.2 | - | -
MNXR64144_i | H2O + fatty aldehyde + NAD(+) <=> 2 H(+) + NADH(2-) + a 2,3,4-saturated fatty acid | intracellular | 1.2.1.- | MetaCyc_GJ85_58_MONOMER | -
MNXR61858_i | diphosphate(3-) + AMP + a 2,3,4-saturated fatty acyl CoA <=> CoA + ATP + a 2,3,4-saturated fatty acid | intracellular | 6.2.1.3 | MetaCyc_GJ85_4236_MONOMER | -
MNXR22349_i | NADH(2-) + H2O <=> (6R)-6beta-hydroxy-1,4,5,6-tetrahydronicotinamide adenine dinucleotide | intracellular | - | - | -
MNXR22348_i | NADH(2-) + H2O <=> (6S)-6beta-hydroxy-1,4,5,6-tetrahydronicotinamide adenine dinucleotide | intracellular | - | - | -
MNXR5767_i | H(+) + NADH(2-) + oxalatosuccinate(3-) <=> D-threo-isocitrate(3-) + NAD(+) | intracellular | 1.1.1.-, 1.1.1.41 | MetaCyc_GJ85_1998_MONOMER | -
MNXR444_i | H2O + cis-aconitate(3-) <=> D-threo-isocitrate(3-) | intracellular | 4.2.1.3 | - | -
RXN-14047 | citrate <=> D-threo-isocitrate(3-) | intracellular | - | MetaCyc_GJ85_658_MONOMER or MetaCyc_GJ85_1783_MONOMER | -
RXN-13872 | NAD(+) <=> cyclic ADP-ribose: C15H20N5O13P2 + nicotinamide | intracellular | - | - | -
RXN-13873 | cyclic ADP-ribose: C15H20N5O13P2 + H2O <=> ADP-D-ribose + H(+) | intracellular | - | - | -
MNXR23954_i | H(+) + NADH(2-) + a trans hexadecenoyl-[acp] <=> a palmitoyl-[acp] + NAD(+) | intracellular | 1.3.1.9 | - | -
MNXR38007_i | 1-palmitoyl-sn-glycerol 3-phosphate + a palmitoyl-[acp] <=> dipalmitoyl phosphatidate + holo-[acyl-carrier protein] | intracellular | 2.3.1.51 | MetaCyc_GJ85_3850_MONOMER | -
MNXR64047_i | a cis-delta13-C32:1-[acp] + a malonyl-[acp] <=> a cis-delta15-3-oxo-C34:1-[acp] + CO(2) + holo-[acyl-carrier protein] | intracellular | 2.3.1.41 | MetaCyc_GJ85_1672_MONOMER | -
MNXR64051_i | H(+) + a cis-delta15-3-oxo-C34:1-[acp] + NADPH <=> a cis-delta15-3-hydroxyC34:1-[acp] + NADP(+) | intracellular | 1.1.1.100 | MetaCyc_GJ85_1674_MONOMER | -
MNXR62451_i | H(+) + NADPH + a stearoyl-[acp] <=> octadecanal + NADP(+) + holo-[acyl-carrier protein] | intracellular | 1.2.1.80 | - | -
MNXR64038_i | a cis-docos-3-enoyl-[acp] + a malonyl-[acp] <=> a cis-delta5-3-oxo-C24:1-[acp] + CO(2) + holo-[acyl-carrier protein] | intracellular | 2.3.1.41 | MetaCyc_GJ85_1672_MONOMER | -
MNXR64080_i | H(+) + a cis-delta5-3-oxo-C24:1-[acp] + NADPH <=> a cis-delta5-3-hydroxyC24:1-[acp] + NADP(+) | intracellular | 1.1.1.100 | MetaCyc_GJ85_1674_MONOMER | -
RXN-14050 | 1-pyrroline-3-hydroxy-5-carboxylate + NADP(+) + 2 H2O <=> NADPH + H(+) + 4-hydroxy-L-glutamate: C5H8NO5 | intracellular | - | MetaCyc_GJ85_156_MONOMER | -
MNXR20331_i | H(+) + a trans-2-enoyl-[acyl-carrier protein] + NADPH <=> NADP(+) + a 2,3,4-saturated fatty acyl-[acp] | intracellular | 1.3.1.10 | - | -
MNXR20330_i | H(+) + NADH(2-) + a trans-2-enoyl-[acyl-carrier protein] <=> a 2,3,4-saturated fatty acyl-[acp] + NAD(+) | intracellular | 1.3.1.9 | - | -
MNXR23952_i | H(+) + NADH(2-) + a trans dodec-2-enoyl-[acp] <=> a dodecanoyl-[acp] + NAD(+) | intracellular | 1.3.1.9 | - | -
MNXR37884_i | CO(2) + a 3-oxo-myristoyl-[acp] + holo-[acyl-carrier protein] <=> a dodecanoyl-[acp] + a malonyl-[acp] | intracellular | 2.3.1.41 | - | -
MNXR37881_i | CO(2) + a 3-oxo-octanoyl-[acp] + holo-[acyl-carrier protein] <=> a malonyl-[acp] + a hexanoyl-[acp] | intracellular | 2.3.1.41 | - | -
MNXR24531_i | CoA + CO(2) + a 3-oxo-behenoyl-[acp] <=> icosanoyl-CoA(4-) + a malonyl-[acp] | intracellular | 2.3.1.41 | MetaCyc_GJ85_1404_MONOMER or MetaCyc_GJ85_1672_MONOMER | -
MNXR61508_i | CO(2) + a 3-oxoacyl-[acp] + holo-[acyl-carrier protein] <=> a malonyl-[acp] + acyl-[acyl-carrier protein] | intracellular | 2.3.1.41 | MetaCyc_GJ85_1404_MONOMER or MetaCyc_GJ85_1672_MONOMER | -
MNXR47463_i | CO(2) + an acetoacetyl-[acp] + holo-[acyl-carrier protein] <=> acetyl-[acyl-carrier protein] + a malonyl-[acp] | intracellular | 2.3.1.41 | MetaCyc_GJ85_1404_MONOMER or MetaCyc_GJ85_1676_MONOMER or MetaCyc_GJ85_3395_MONOMER | -
MNXR64018_i | a cis-delta19-C38:1-[acp] + a malonyl-[acp] <=> a cis-delta21-3-oxo-C40:1-[acp] + CO(2) + holo-[acyl-carrier protein] | intracellular | 2.3.1.41 | MetaCyc_GJ85_1404_MONOMER | -
MNXR64043_i | H(+) + a cis-delta21-3-oxo-C40:1-[acp] + NADPH <=> a cis-delta21-3-hydroxyC40:1-[acp] + NADP(+) | intracellular | 1.1.1.100 | MetaCyc_GJ85_1674_MONOMER | -
N,N-dimethyl-1,4-phenylenediamine, aniline:NADP+ oxidoreductase | 2 H(+) + 4-(dimethylamino)azobenzene + 2 NADPH <=> N,N-dimethyl-1,4-phenylenediamine + 2 NADP(+) + aniline | intracellular | 1.7.1.6 | MetaCyc_GJ85_1835_MONOMER | -
MNXR20967_i | H(+) + a trans-Δ3-cis-Δ7-tetradecenoyl-[acp] + NADPH <=> a cis-Δ7-tetradecenoyl-[acp] + NADP(+) | intracellular | 1.3.1.10 | - | -
MNXR37316_i | a 3-oxo-cis-Δ9-hexadecenoyl-[acp] + CO(2) + holo-[acyl-carrier protein] <=> a cis-Δ7-tetradecenoyl-[acp] + a malonyl-[acp] | intracellular | 2.3.1.41 | MetaCyc_GJ85_1404_MONOMER | -
MNXR37880_i | CO(2) + a 3-oxo-hexanoyl-[acp] + holo-[acyl-carrier protein] <=> a butyryl-[acp] + a malonyl-[acp] | intracellular | 2.3.1.41 | MetaCyc_GJ85_1404_MONOMER | -
MNXR63792_i | H(+) + a butyryl-[acp] + malonyl-CoA <=> CoA + CO(2) + a 3-oxo-hexanoyl-[acp] | intracellular | 2.3.1.41 | MetaCyc_GJ85_1404_MONOMER or MetaCyc_GJ85_1672_MONOMER | -
MNXR62127_i | H(+) + 5'-S-methyl-5'-thioadenosine + N-(3-oxohexanoyl)homoserine lactone + holo-[acyl-carrier protein] <=> S-adenosyl-L-methionine + a 3-oxo-hexanoyl-[acp] | intracellular | 2.3.1.184 | MetaCyc_GJ85_101_MONOMER | -
MNXR23864_i | H(+) + NADPH + a 3-oxo-hexanoyl-[acp] <=> an (R)-3-hydroxyhexanoyl-[acp] + NADP(+) | intracellular | 1.1.1.100 | MetaCyc_GJ85_1674_MONOMER | -
MNXR23865_i | H2O + a trans hex-2-enoyl-[acp] <=> an (R)-3-hydroxyhexanoyl-[acp] | intracellular | 4.2.1.59 | - | -
MNXR20971_i | H(+) + a trans-Δ3-cis-Δ9-hexadecenoyl-[acp] + NADPH <=> NADP(+) + a palmitoleoyl-[acp] | intracellular | 1.3.1.10 | - | -
MNXR37888_i | H2O + a palmitoleoyl-[acp] <=> H(+) + holo-[acyl-carrier protein] + palmitoleate | intracellular | 3.1.2.14 | - | -
MNXR64033_i | a cis-delta7-C26:1-[acp] + a malonyl-[acp] <=> a cis-delta9-3-oxo-C28:1-[acp] + CO(2) + holo-[acyl-carrier protein] | intracellular | 2.3.1.41 | MetaCyc_GJ85_1404_MONOMER | -
MNXR64035_i | H(+) + a cis-delta9-3-oxo-C28:1-[acp] + NADPH <=> a cis-delta9-3-hydroxyC28:1-[acp] + NADP(+) | intracellular | 1.1.1.100 | MetaCyc_GJ85_1674_MONOMER | -